# Phospholipase D signaling pathway - Physeter macrocephalus (sperm whale)
KEGG pathway pcad04072
Organism: Physeter macrocephalus (sperm whale) (Eukaryotes > Animals > Mammals > Artiodactyla)
Derived from the reference map by orthology, which does not show that the pathway is active here.
Class: Environmental Information Processing > Signal transduction

Phospholipase D (PLD) is an essential enzyme responsible for the production of the lipid second messenger phosphatidic acid (PA), which is involved in fundamental cellular processes, including membrane trafficking, actin cytoskeleton remodeling, cell proliferation and cell survival. PLD activity can be stimulated by a large number of cell surface receptors and is elaborately regulated by intracellular factors, including protein kinase C isoforms, small GTPases of the ARF, Rho and Ras families and the phosphoinositide, phosphatidylinositol 4,5-bisphosphate (PIP2). The PLD-produced PA activates signaling proteins and acts as a node within the membrane to which signaling proteins translocate. Several signaling proteins, including Raf-1 and mTOR, directly bind PA to mediate translocation or activation, respectively.

## Interactions and regulation (reference wiring, genes placed by orthology)
Key: -> activation, -| inhibition, => induced expression, =| repressed expression, --- binding, -+- dissociation, ..> indirect effect, -/- lost interaction, ... state change.
EGF -> EGFR group (EGFR, PDGFRA, PDGFRB, KIT)
EGFR group -> 114483947 [GRB2]; SHC1 group (SHC1, SHC2, SHC3, SHC4); GAB1/GAB2; PTPN11/102987506 [PTPN11]; PIK3CA group (PIK3CA, PIK3CD, PIK3CB, PIK3R3, PIK3R2, PIK3R1)
SHC1 group -> SOS1/SOS2/102981677 [SOS]
SOS1/SOS2/102981677 [SOS] -> HRAS group (HRAS, KRAS, NRAS, MRAS, RRAS, RRAS2, 102992439 [NRAS])
HRAS group -> RALGDS
RALGDS -> RALA/RALB
RALA/RALB -> PLD2/PLD1
PLD2/PLD1 -> Phosphatidate
Phosphatidate -> MTOR; SPHK1/SPHK2; RAF1; PIP5K1C/PIP5K1A/PIP5K1B
RAF1 -> MAP2K1/MAP2K2 (phosphorylation)
MAP2K1/MAP2K2 -> MAPK1/MAPK3 (phosphorylation)
SPHK1/SPHK2 -> Sphingosine 1-phosphate
PIP5K1C/PIP5K1A/PIP5K1B -> 1-Phosphatidyl-D-myo-inositol 4,5-bisphosphate
1-Phosphatidyl-D-myo-inositol 4,5-bisphosphate -> PLD2/PLD1
114483947 [GRB2] -> SOS1/SOS2/102981677 [SOS]
PTPN11/102987506 [PTPN11] -> SOS1/SOS2/102981677 [SOS]
GAB1/GAB2 -> SOS1/SOS2/102981677 [SOS]
PIK3CA group -> Phosphatidylinositol-3,4,5-trisphosphate
Phosphatidylinositol-3,4,5-trisphosphate -> AKT1/AKT3/102990087 [AKT]; 102987040 [ARF1_2] group (102987040 [ARF1_2], 102994410 [ARF1_2], 102984837 [ARF1_2], 112067148 [ARF6]); RHOA
AKT1/AKT3/102990087 [AKT] -| TSC1/TSC2 (phosphorylation)
TSC1/TSC2 -| RHEB
RHEB -> MTOR
RHOA -> PLD2/PLD1
102987040 [ARF1_2] group -> PLD2/PLD1
PDGFA group (PDGFA, PDGFB, PDGFD, PDGFC) -> EGFR group
KITLG -> EGFR group
INS -> EGFR group
PLCG1/PLCG2 -> D-myo-Inositol 1,4,5-trisphosphate; Diacylglycerol
Diacylglycerol -> PRKCA
PRKCA -> PLD2/PLD1
F2 -> AGTR1 group (AGTR1, F2R, GRM1, GRM2, GRM3, GRM5, GRM6, GRM7, GRM8, AVPR1A, AVPR1B, AVPR2, LPAR1, LPAR2, LPAR3, LPAR4, LPAR5, LPAR6, PTGFR, CXCR1, 102995856 [CXCR2])
AGTR1 group -> PLCB4 group (PLCB4, PLCB2, PLCB3, PLCB1) (indirect effect)
AGTR1 group -> GNA13; GNAS/102987258 [GNAS]/102988341 [GNAS]
PLCB4 group -> Diacylglycerol
GNAS/102987258 [GNAS]/102988341 [GNAS] -> ADCY1 group (ADCY1, ADCY2, ADCY3, ADCY4, ADCY5, ADCY6, ADCY7, ADCY8, ADCY9)
ADCY1 group -> 3',5'-Cyclic AMP
3',5'-Cyclic AMP -> RAPGEF4/102987186 [RAPGEF3]
RAPGEF4/102987186 [RAPGEF3] -> RRAS/RRAS2
RRAS/RRAS2 -> PLD2/PLD1
GNA13 -> PIK3CG/PIK3R6/PIK3R5
PIK3CG/PIK3R6/PIK3R5 -> Phosphatidylinositol-3,4,5-trisphosphate
Phosphatidylinositol-3,4,5-trisphosphate -> CYTH1 group (CYTH1, CYTH3, CYTH2, CYTH4)
CYTH1 group -> 102987040 [ARF1_2]/102994410 [ARF1_2]/102984837 [ARF1_2]
102987040 [ARF1_2]/102994410 [ARF1_2]/102984837 [ARF1_2] -> PLD2/PLD1
AGT -> AGTR1 group
FCER1A/MS4A2/FCER1G -> FYN; SYK
FYN -> GAB2 (phosphorylation)
GAB2 -> PIK3CA group
SYK -> GAB2 (phosphorylation)
PTK2B -> RHOA
AVP -> AGTR1 group
Prostaglandin F2alpha -> AGTR1 group
1-Acyl-sn-glycerol 3-phosphate -> AGTR1 group
L-Glutamate -> AGTR1 group
CXCL8 -> AGTR1 group

## Genes
EGF (102977431): pro-epidermal growth factor isoform X1 [K04357]
PDGFA (102989848): platelet-derived growth factor subunit A [K04359]
PDGFB (102982885): platelet-derived growth factor subunit B isoform X1 [K17386]
PDGFD (102985889): platelet-derived growth factor D isoform X1 [K05450]
PDGFC (102995661): platelet-derived growth factor C isoform X1 [K05450]
KITLG (102973751): kit ligand isoform X1 [K05461]
INS (112062628): insulin [K04526]
EGFR (102975467): epidermal growth factor receptor isoform X1 [K04361; EC 2.7.10.1]
PDGFRA (102994349): platelet-derived growth factor receptor alpha [K04363; EC 2.7.10.1]
PDGFRB (102995915): platelet-derived growth factor receptor beta isoform X1 [K05089; EC 2.7.10.1]
KIT (102985479): mast/stem cell growth factor receptor Kit isoform X1 [K05091; EC 2.7.10.1]
114483947: growth factor receptor-bound protein 2 [K04364]
GAB1 (102991751): GRB2-associated-binding protein 1 isoform X3 [K09593]
GAB2 (102984031): GRB2-associated-binding protein 2 isoform X1 [K08091]
SHC1 (102991486): SHC-transforming protein 1 isoform X1 [K06279]
SHC2 (102974315): SHC-transforming protein 2 [K17447]
SHC3 (102977456): SHC-transforming protein 3 [K17448]
SHC4 (102988652): SHC-transforming protein 4 isoform X2 [K17449]
PTPN11 (102979922): tyrosine-protein phosphatase non-receptor type 11 isoform X1 [K07293; EC 3.1.3.48]
102987506: tyrosine-protein phosphatase non-receptor type 11-like isoform X1 [K07293; EC 3.1.3.48]
SOS1 (102991639): son of sevenless homolog 1 isoform X1 [K03099]
102981677: son of sevenless [K03099]
SOS2 (102978925): LOW QUALITY PROTEIN: son of sevenless homolog 2 [K03099]
HRAS (102994715): GTPase HRas isoform X2 [K02833]
KRAS (102977125): GTPase KRas isoform X1 [K07827]
102992439: LOW QUALITY PROTEIN: GTPase NRas-like [K07828]
NRAS (102982641): LOW QUALITY PROTEIN: GTPase NRas [K07828]
MRAS (102974392): ras-related protein M-Ras [K07831]
RRAS (102986000): ras-related protein R-Ras [K07829]
RRAS2 (102980435): ras-related protein R-Ras2 isoform X1 [K07830]
RALGDS (102992808): ral guanine nucleotide dissociation stimulator isoform X8 [K08732]
RALA (102987577): ras-related protein Ral-A [K07834]
RALB (102979041): ras-related protein Ral-B [K07835]
PIK3CA (102986098): phosphatidylinositol 4,5-bisphosphate 3-kinase catalytic subunit alpha isoform [K00922; EC 2.7.1.153]
PIK3CD (102978952): phosphatidylinositol 4,5-bisphosphate 3-kinase catalytic subunit delta isoform [K00922; EC 2.7.1.153]
PIK3CB (102977108): phosphatidylinositol 4,5-bisphosphate 3-kinase catalytic subunit beta isoform [K00922; EC 2.7.1.153]
PIK3R3 (102975555): phosphatidylinositol 3-kinase regulatory subunit gamma [K02649]
PIK3R2 (102991779): phosphatidylinositol 3-kinase regulatory subunit beta [K02649]
PIK3R1 (102991192): phosphatidylinositol 3-kinase regulatory subunit alpha isoform X2 [K02649]
AKT1 (102981524): RAC-alpha serine/threonine-protein kinase isoform X1 [K04456; EC 2.7.11.1]
AKT3 (102976971): RAC-gamma serine/threonine-protein kinase isoform X3 [K04456; EC 2.7.11.1]
102990087: RAC-beta serine/threonine-protein kinase [K04456; EC 2.7.11.1]
TSC1 (102991442): hamartin isoform X1 [K07206]
TSC2 (102985473): tuberin isoform X9 [K07207]
RHEB (102994517): GTP-binding protein Rheb [K07208]
MTOR (102991493): serine/threonine-protein kinase mTOR isoform X2 [K07203; EC 2.7.11.1]
RHOA (102983639): transforming protein RhoA [K04513]
102987040: ADP-ribosylation factor 1 [K07937]
102994410: ADP-ribosylation factor 2 [K07937]
102984837: ADP-ribosylation factor 1-like [K07937]
112067148: ADP-ribosylation factor 6 isoform X2 [K07941]
PLCG1 (102992700): 1-phosphatidylinositol 4,5-bisphosphate phosphodiesterase gamma-1 isoform X1 [K01116; EC 3.1.4.11]
PLCG2 (102983230): 1-phosphatidylinositol 4,5-bisphosphate phosphodiesterase gamma-2 [K05859; EC 3.1.4.11]
FCER1A (102995434): high affinity immunoglobulin epsilon receptor subunit alpha isoform X1 [K08089]
MS4A2 (102984169): high affinity immunoglobulin epsilon receptor subunit beta [K08090]
FCER1G (102989924): high affinity immunoglobulin epsilon receptor subunit gamma [K07983]
FYN (102974010): tyrosine-protein kinase Fyn isoform X1 [K05703; EC 2.7.10.2]
SYK (102993186): tyrosine-protein kinase SYK [K05855; EC 2.7.10.2]
PRKCA (102974888): protein kinase C alpha type [K02677; EC 2.7.11.13]
PLD2 (102978946): phospholipase D2 isoform X1 [K01115; EC 3.1.4.4]
PLD1 (102986218): phospholipase D1 [K01115; EC 3.1.4.4]
PLA2G4A (102985111): cytosolic phospholipase A2 isoform X1 [K16342; EC 3.1.1.4]
PLA2G4E (102984239): cytosolic phospholipase A2 epsilon isoform X2 [K16342; EC 3.1.1.4]
PLA2G4D (102983188): cytosolic phospholipase A2 delta isoform X1 [K16342; EC 3.1.1.4]
PLA2G4F (102983681): LOW QUALITY PROTEIN: cytosolic phospholipase A2 zeta [K16342; EC 3.1.1.4]
AGPAT1 (102976926): 1-acyl-sn-glycerol-3-phosphate acyltransferase alpha isoform X2 [K13509; EC 2.3.1.51]
AGPAT2 (102981564): 1-acyl-sn-glycerol-3-phosphate acyltransferase beta [K13509; EC 2.3.1.51]
102978078: 1-acyl-sn-glycerol-3-phosphate acyltransferase delta [K13523; EC 2.3.1.51, 2.3.1.-]
AGPAT3 (102974402): 1-acyl-sn-glycerol-3-phosphate acyltransferase gamma [K13523; EC 2.3.1.51, 2.3.1.-]
AGPAT5 (102979245): 1-acyl-sn-glycerol-3-phosphate acyltransferase epsilon isoform X1 [K19007; EC 2.3.1.51]
SPHK1 (102982912): LOW QUALITY PROTEIN: sphingosine kinase 1 [K04718; EC 2.7.1.91]
SPHK2 (102994529): sphingosine kinase 2 isoform X1 [K04718; EC 2.7.1.91]
RAF1 (102987866): RAF proto-oncogene serine/threonine-protein kinase isoform X2 [K04366; EC 2.7.11.1]
MAP2K1 (102992191): dual specificity mitogen-activated protein kinase kinase 1 [K04368; EC 2.7.12.2]
MAP2K2 (102994150): dual specificity mitogen-activated protein kinase kinase 2 [K04369; EC 2.7.12.2]
MAPK1 (102984305): mitogen-activated protein kinase 1 [K04371; EC 2.7.11.24]
MAPK3 (102989074): mitogen-activated protein kinase 3 [K04371; EC 2.7.11.24]
PIP5K1C (102990690): phosphatidylinositol 4-phosphate 5-kinase type-1 gamma isoform X1 [K00889; EC 2.7.1.68]
PIP5K1A (102988075): phosphatidylinositol 4-phosphate 5-kinase type-1 alpha isoform X3 [K00889; EC 2.7.1.68]
PIP5K1B (102973790): phosphatidylinositol 4-phosphate 5-kinase type-1 beta [K00889; EC 2.7.1.68]
DGKE (102986835): diacylglycerol kinase epsilon isoform X4 [K00901; EC 2.7.1.107]
DGKG (102995302): diacylglycerol kinase gamma isoform X1 [K00901; EC 2.7.1.107]
DGKQ (102984215): diacylglycerol kinase theta isoform X1 [K00901; EC 2.7.1.107]
DGKK (102994216): diacylglycerol kinase kappa [K00901; EC 2.7.1.107]
DGKA (102996943): diacylglycerol kinase alpha isoform X2 [K00901; EC 2.7.1.107]
DGKD (102991347): diacylglycerol kinase delta isoform X2 [K00901; EC 2.7.1.107]
DGKH (102979328): diacylglycerol kinase eta isoform X4 [K00901; EC 2.7.1.107]
DGKI (102987733): diacylglycerol kinase iota isoform X1 [K00901; EC 2.7.1.107]
DGKZ (102987759): diacylglycerol kinase zeta isoform X1 [K00901; EC 2.7.1.107]
DGKB (102992298): diacylglycerol kinase beta isoform X3 [K00901; EC 2.7.1.107]
PLPP2 (102994205): LOW QUALITY PROTEIN: phospholipid phosphatase 2 [K01080; EC 3.1.3.4, 3.1.3.113, 3.1.3.114, 3.1.3.115]
PLPP1 (102975027): phospholipid phosphatase 1 isoform X3 [K01080; EC 3.1.3.4, 3.1.3.113, 3.1.3.114, 3.1.3.115]
102994990: phospholipid phosphatase 3-like [K01080; EC 3.1.3.4, 3.1.3.113, 3.1.3.114, 3.1.3.115]
102991729: phospholipid phosphatase 3 isoform X1 [K01080; EC 3.1.3.4, 3.1.3.113, 3.1.3.114, 3.1.3.115]
F2 (102991552): prothrombin [K01313; EC 3.4.21.5]
AGT (102991481): angiotensinogen [K09821]
AVP (112062522): vasopressin-neurophysin 2-copeptin [K05242]
CXCL8 (102979960): interleukin-8 [K10030]
AGTR1 (102980831): type-1 angiotensin II receptor [K04166]
F2R (102983891): proteinase-activated receptor 1 [K03914]
GRM1 (102978027): metabotropic glutamate receptor 1 isoform X1 [K04603]
GRM2 (102986485): metabotropic glutamate receptor 2 isoform X1 [K04605]
GRM3 (102982821): metabotropic glutamate receptor 3 isoform X1 [K04606]
GRM5 (102993906): metabotropic glutamate receptor 5 isoform X1 [K04604]
GRM6 (102990345): metabotropic glutamate receptor 6 [K04608]
GRM7 (102987044): metabotropic glutamate receptor 7 isoform X1 [K04609]
GRM8 (102987895): metabotropic glutamate receptor 8 isoform X2 [K04610]
AVPR1A (102987364): vasopressin V1a receptor [K04226]
AVPR1B (102993909): vasopressin V1b receptor isoform X1 [K04227]
AVPR2 (102977461): vasopressin V2 receptor [K04228]
LPAR1 (102992144): lysophosphatidic acid receptor 1 [K04289]
LPAR2 (102986483): lysophosphatidic acid receptor 2 [K04291]
LPAR3 (102995933): lysophosphatidic acid receptor 3 [K04294]
LPAR4 (102976773): lysophosphatidic acid receptor 4 [K04275]
LPAR5 (102981443): lysophosphatidic acid receptor 5 [K08390]
LPAR6 (102994918): lysophosphatidic acid receptor 6 [K04273]
PTGFR (102991051): prostaglandin F2-alpha receptor [K04262]
CXCR1 (102995584): C-X-C chemokine receptor type 1 [K04175]
102995856: LOW QUALITY PROTEIN: C-X-C chemokine receptor type 2 [K05050]
PLCB4 (102995357): 1-phosphatidylinositol 4,5-bisphosphate phosphodiesterase beta-4 isoform X2 [K05858; EC 3.1.4.11]
PLCB2 (102985636): 1-phosphatidylinositol 4,5-bisphosphate phosphodiesterase beta-2 [K05858; EC 3.1.4.11]
PLCB3 (102974165): 1-phosphatidylinositol 4,5-bisphosphate phosphodiesterase beta-3 [K05858; EC 3.1.4.11]
PLCB1 (102983015): 1-phosphatidylinositol 4,5-bisphosphate phosphodiesterase beta-1 isoform X1 [K05858; EC 3.1.4.11]
PTK2B (102995810): protein-tyrosine kinase 2-beta isoform X1 [K05871; EC 2.7.10.2]
GNA13 (102989616): guanine nucleotide-binding protein subunit alpha-13 isoform X2 [K04639]
PIK3CG (102983371): phosphatidylinositol 4,5-bisphosphate 3-kinase catalytic subunit gamma isoform [K21289; EC 2.7.1.153]
PIK3R6 (102976409): phosphoinositide 3-kinase regulatory subunit 6 [K21290]
PIK3R5 (102979209): phosphoinositide 3-kinase regulatory subunit 5 [K21290]
CYTH1 (102990707): cytohesin-1 isoform X2 [K18441]
CYTH3 (102991011): cytohesin-3 isoform X2 [K18441]
CYTH2 (102992963): cytohesin-2 [K18441]
CYTH4 (102990288): cytohesin-4 [K18441]
GNAS (102993267): guanine nucleotide-binding protein G(s) subunit alpha isoform X2 [K04632]
102987258: guanine nucleotide-binding protein G(s) subunit alpha [K04632]
102988341: guanine nucleotide-binding protein G(s) subunit alpha [K04632]
ADCY1 (102981199): adenylate cyclase type 1 [K08041; EC 4.6.1.1]
ADCY2 (102991224): adenylate cyclase type 2 [K08042; EC 4.6.1.1]
ADCY3 (102989136): adenylate cyclase type 3 isoform X3 [K08043; EC 4.6.1.1]
ADCY4 (102985820): adenylate cyclase type 4 isoform X1 [K08044; EC 4.6.1.1]
ADCY5 (102983319): adenylate cyclase type 5 [K08045; EC 4.6.1.1]
ADCY6 (102986152): adenylate cyclase type 6 isoform X1 [K08046; EC 4.6.1.1]
ADCY7 (102985075): adenylate cyclase type 7 isoform X4 [K08047; EC 4.6.1.1]
ADCY8 (102975211): adenylate cyclase type 8 [K08048; EC 4.6.1.1]
ADCY9 (102995803): adenylate cyclase type 9 [K08049; EC 4.6.1.1]
102987186: rap guanine nucleotide exchange factor 3 isoform X2 [K08014]
RAPGEF4 (102985646): rap guanine nucleotide exchange factor 4 isoform X2 [K04351]
102977482: dynamin-3 [K01528; EC 3.6.5.5]
114483869: dynamin-1-like [K01528; EC 3.6.5.5]
DNM1 (102989343): dynamin-1 [K01528; EC 3.6.5.5]
DNM2 (102991476): dynamin-2 [K23484; EC 3.6.5.5]
114484958: dynamin-2-like [K23484; EC 3.6.5.5]

## Compounds on the reference map, across all species
L-Glutamate; Calcium cation; Diacylglycerol; Phosphatidate; 3',5'-Cyclic AMP; Prostaglandin F2alpha; 1-Acyl-sn-glycerol 3-phosphate; D-myo-Inositol 1,4,5-trisphosphate; 1-Phosphatidyl-D-myo-inositol 4,5-bisphosphate; Phosphatidylinositol-3,4,5-trisphosphate; Sphingosine 1-phosphate

## Related pathways
Glycerolipid metabolism; MAPK signaling pathway; Ras signaling pathway; Calcium signaling pathway; cAMP signaling pathway; Sphingolipid signaling pathway; Endocytosis; mTOR signaling pathway; PI3K-Akt signaling pathway; Fc epsilon RI signaling pathway
